Receptor: MARCO
Organism: Callithrix jacchus

Ligands in cell-cell communication lists:
- SCGB3A2: listed by ConnectomeDB2025; inferred from the human pair; PMID 12847263